Pentose and glucuronate interconversions in unclassified Eggerthella (metagenomic species pangenome msp_1131)
Subsystem of Gut microbiome atlas model msp_1131, a genome-scale metabolic model of unclassified Eggerthella (metagenomic species pangenome msp_1131). It holds 7 reactions.
The model file names no subsystems; reactions are grouped by the subsystem or pathway that their identifiers have in BiGG, VMH, KEGG or MetaCyc, so a group may be only a fragment of its pathway.

1. 2,5-dioxopentanoate:NADP+ 5-oxidoreductase (rxn00196), EC 1.2.1.26
   H2O + NADP + 2,5-Dioxopentanoate => NADPH + 2-Oxoglutarate + 2 H+  (cytosol)

2. UTP:alpha-D-glucose-1-phosphate uridylyltransferase (rxn00213), EC 2.7.7.9
   UTP + Glucose-1-phosphate <=> PPi + UDP-glucose  (cytosol)

3. UDPglucose:NAD+ oxidoreductase (rxn00211), EC 1.1.1.22
   H2O + 2 NAD + UDP-glucose => 2 NADH + 3 H+ + UDPglucuronate  (cytosol)

4. 2-Dehydro-3-deoxy-D-gluconate:NAD+ 5-oxidoreductase (rxn01124), EC 1.1.1.125, 1.1.1.127
   NADH + H+ + 2,5-Diketo-3-deoxy-D-gluconate => NAD + 2-keto-3-deoxygluconate  (cytosol)

5. Xylitol:NAD+ 2-oxidoreductase (D-xylulose-forming) (rxn01385), EC 1.1.1.9
   NADH + H+ + D-Lyxulose => NAD + Xylitol  (cytosol)

6. ATP:L-rhamnulose 1-phosphotransferase (rxn01390), EC 2.7.1.5
   ATP + L-Lyxulose <=> ADP + L-Xylulose 1-phosphate  (cytosol)

7. L-Xylulose 1-phosphate lactaldehyde-lyase (rxn01308), EC 4.1.2.19
   L-Xylulose 1-phosphate => Glycerone-phosphate + Glycolaldehyde  (cytosol)